AGORA2 Bacteroides coprocola M16 DSM 17136: Thiamine metabolism
Organism: Bacteroides coprocola M16 DSM 17136
10 reactions and 15 genes.

1. 4-amino-5-hydroxymethyl-2-methylpyrimidine synthetase
   5-amino-1-(5-phospho-D-ribosyl)imidazole + H2O → 4-Amino-5-hydroxymethyl-2-methylpyrimidine + glycolaldehyde + 0.5 O2 + phosphate  (cytosol)
   Genes: 470145.6.peg.1733

2. hydroxymethylpyrimidine kinase (ATP), EC 2.7.1.49
   4-Amino-5-hydroxymethyl-2-methylpyrimidine + ATP → 4-Amino-2-methyl-5-phosphomethylpyrimidine + ADP + H+  (cytosol)
   Genes: 470145.6.peg.1455 or 470145.6.peg.2075

3. phosphomethylpyrimidine kinase, EC 2.7.4.7
   4-Amino-2-methyl-5-phosphomethylpyrimidine + ATP → 2-Methyl-4-amino-5-hydroxymethylpyrimidine diphosphate + ADP  (cytosol)
   Genes: 470145.6.1455_18.peg or 470145.6.2075_18.peg

4. thiamine-phosphate diphosphorylase, EC 2.5.1.3
   2-Methyl-4-amino-5-hydroxymethylpyrimidine diphosphate + 4-Methyl-5-(2-phosphoethyl)-thiazole + H+ → Diphosphate + Thiamin monophosphate  (cytosol)
   Genes: 470145.6.peg.1730 or 470145.6.peg.1735

5. thiamine-phosphate kinase, EC 2.7.4.16
   ATP + Thiamin monophosphate → ADP + Thiamine diphosphate  (cytosol)
   Genes: 470145.6.peg.1661

6. Thiamine-phosphate diphosphorylase
   2-Methyl-4-amino-5-hydroxymethylpyrimidine diphosphate + 4-Methyl-5-[2-(phosphonooxy)ethyl]-1,3-thiazole-2-carboxylate + 2 H+ ⇌ CO2 + Diphosphate + Thiamin monophosphate  (cytosol)
   Genes: 470145.6.1735_5.peg

7. 4-amino-2-methyl-5-phosphomethylpyrimidine synthetase
   5-amino-1-(5-phospho-D-ribosyl)imidazole + H2O + NAD+ → 4-Amino-2-methyl-5-phosphomethylpyrimidine + 2 Formate + 3 H+ + NADH  (cytosol)
   Genes: 470145.6.peg.1733

8. 4-amino-2-methyl-5-phosphomethylpyrimidine synthetase
   5-amino-1-(5-phospho-D-ribosyl)imidazole + S-Adenosyl-L-methionine → 4-Amino-2-methyl-5-phosphomethylpyrimidine + carbon monoxide + 5-Deoxyadenosine + Formate + 2 H+ + L-methionine  (cytosol)
   Genes: 470145.6.1733_16.peg

9. Thiazole synthase
   1-deoxy-D-xylulose 5-phosphate + Iminoglycine + Thiocarboxy-[ThiS protein] ⇌ 2-[(2R,5Z)-2-Carboxy-4-methylthiazol-5(2H)-ylidene]ethyl phosphate + 2 H2O + H+ + [ThiS protein]  (cytosol)
   Genes: 470145.6.1734.peg

10. thiazole phosphate synthesis
   ATP + L-cysteine + 1-deoxy-D-xylulose 5-phosphate + L-tyrosine → 4-Hydroxy-benzyl alcohol + 4-Methyl-5-(2-phosphoethyl)-thiazole + L-alanine + AMP + CO2 + H2O + H+ + Diphosphate  (cytosol)
   Genes: 470145.6.peg.1731 and 470145.6.peg.1732 and 470145.6.peg.1734 and 470145.6.peg.2574

Genes: 470145.6.peg.1733, 470145.6.1733_16.peg, 470145.6.1734.peg, 470145.6.peg.1455, 470145.6.peg.2075, 470145.6.1455_18.peg, 470145.6.2075_18.peg, 470145.6.peg.1731, 470145.6.peg.1732, 470145.6.peg.1734, 470145.6.peg.2574, 470145.6.peg.1661, 470145.6.peg.1730, 470145.6.peg.1735, 470145.6.1735_5.peg